Cobalamine/B12 biosynthesis in Pirellulimonas nuda Pla175

Genome GCF_007750855.1 (Planctomycetota); 6 of 24 orthologous groups present.

- CysG, Uroporphyrinogen-III C-methyltransferase (COG0007; EC 2.1.1.107): Pla175_RS04865 (WP_145281646.1, 509 aa)
- CobL, Precorrin-6B methylase 1 (COG2241; EC 2.1.1.132): Pla175_RS19355 (WP_145289159.1, 416 aa)
- CobL, Precorrin-6B methylase 2 (COG2242; EC 2.1.1.132): Pla175_RS13465 (WP_145285675.1, 251 aa), Pla175_RS19355 (WP_145289159.1, 416 aa)
- CobT2, Cobalamin biosynthesis cobaltochelatase CobT subunit (COG4547; EC 6.6.1.2): Pla175_RS21115 (WP_145290224.1, 876 aa)
- PduO, Cob(II)alamin adenosyltransferase (COG2096; EC 2.5.1.17): Pla175_RS01835 (WP_145280773.1, 185 aa)
- SirB, Sirohydrochlorin ferrochelatase (COG2138; EC 4.99.1.3): Pla175_RS16390 (WP_145287383.1, 158 aa)
Not found in this genome: CobF (COG2243), CobJ (COG1010), CobM (COG2875), CobK (COG2099), CobH (COG2082), CobB (COG1797), CobN (COG1429), BtuR (COG2109), CobQ (COG1492), CbiB (COG1270), CobY (COG2266), CobU (COG2087), CobS (COG0368), CbiK (COG4822), CbiG (COG2073), CbiD (COG1903), CobT (COG2038), CbiZ (COG1865)
